Arginine and proline metabolism in Glaciibacter superstes DSM 21135
Subsystem of EMBL GEMs Glaciibacter superstes DSM 21135, a genome-scale metabolic model of Glaciibacter superstes DSM 21135. It holds 36 reactions and 39 genes.
The model file names no subsystems; reactions are grouped by the subsystem or pathway that their identifiers have in BiGG, VMH, KEGG or MetaCyc, so a group may be only a fragment of its pathway.

- N2-Acetyl-L-ornithine + H2O => Acetate + Ornithine in the cytosol. Acetylornithine deacetylase (EC 3.5.1.16), encoded by WP_026851295.1.
- Carbamoyl phosphate + Ornithine <=> L-Citrulline + H+ + Phosphate in the cytosol. Ornithine carbamoyltransferase (EC 2.1.3.3), encoded by WP_022886162.1 or WP_022886918.1 or WP_022887031.1.
- L-Aspartate + ATP + L-Citrulline => AMP + N(omega)-(L-Arginino)succinate + H+ + Diphosphate in the cytosol. Argininosuccinate synthase (EC 6.3.4.5), encoded by WP_022887380.1.
- N(omega)-(L-Arginino)succinate <=> L-Arginine + Fumarate in the cytosol. Argininosuccinate lyase (EC 4.3.2.1), encoded by WP_022887032.1 or WP_022887380.1.
- L-Arginine + Pyruvate <=> L-Alanine + 2-Oxoarginine in the cytosol. L Arginine pyruvate transaminase (EC 2.6.1.84), encoded by WP_022883501.1.
- H+ + 2-Oxoarginine => CO2 + 4-Guanidinobutanal in the cytosol. Oxoarginine decarboxylase (EC 4.1.1.75), no gene assigned.
- H2O + NAD+ + 4-Guanidinobutanal => 2 H+ + NADH + 4 Guanidinobutanoate in the cytosol. 4 Guanidinobutanoate (EC 1.2.1.54), encoded by WP_022884596.1.
- H2O + 4 Guanidinobutanoate => 4-Aminobutanoate + Urea in the cytosol. 4-Guanidinobutanoate amidinohydrolase (EC 3.5.3.7), no gene assigned.
- 4-Aminobutanoate + 2-Oxoglutarate => L-Glutamate + Succinic semialdehyde in the cytosol. 4-aminobutyrate transaminase (EC 2.6.1.19), encoded by WP_022884196.1 or WP_022884345.1.
- Acetyl-CoA + L-Glutamate => N-Acetyl-L-glutamate + CoA + H+ in the cytosol. N-acetylglutamate synthase (EC 2.3.1.1), encoded by WP_022883337.1 or WP_022887028.1.
- N-Acetyl-L-glutamate + ATP => N-Acetyl-L-glutamyl 5-phosphate + ADP in the cytosol. Acetylglutamate kinase (EC 2.7.2.8), encoded by WP_022887029.1.
- N-Acetyl-L-glutamate 5-semialdehyde + NADP+ + Phosphate <=> N-Acetyl-L-glutamyl 5-phosphate + H+ + NADPH in the cytosol. N-acetyl-g-glutamyl-phosphate reductase (EC 1.2.1.38), encoded by WP_022887027.1.
- N2-Acetyl-L-ornithine + 2-Oxoglutarate <=> N-Acetyl-L-glutamate 5-semialdehyde + L-Glutamate in the cytosol. Acetylornithine transaminase (EC 2.6.1.11), encoded by WP_022887030.1 or WP_026851944.1.
- N-Acetyl-L-glutamate 5-semialdehyde + H2O => Acetate + L-Glutamate 5-semialdehyde in the cytosol. N-acetylornithine deacetylase, encoded by WP_026851295.1.
- L-Glutamate 5-semialdehyde => 1-Pyrroline-5-carboxylate + H+ + H2O in the cytosol. L-glutamate 5-semialdehyde dehydratase (spontaneous), spontaneous (no gene).
- 1-Pyrroline-5-carboxylate + 2 H2O + NAD+ => L-Glutamate + H+ + NADH in the cytosol. 1-pyrroline-5-carboxylate dehydrogenase (EC 1.5.1.12), encoded by WP_022884549.1 or WP_026851850.1.
- ATP + L-Glutamate => ADP + L-Glutamate 5-phosphate in the cytosol. Glutamate 5-kinase (EC 2.7.2.11), encoded by WP_022885228.1.
- L-Glutamate 5-phosphate + H+ + NADPH => L-Glutamate 5-semialdehyde + NADP+ + Phosphate in the cytosol. Glutamate-5-semialdehyde dehydrogenase (EC 1.2.1.41), encoded by WP_022885227.1.
- L-Glutamate 5-phosphate + H+ + NADH => L-Glutamate 5-semialdehyde + NAD+ + Phosphate in the cytosol. Glutamate 5 semialdehyde dehydrogenase (EC 1.2.1.41), encoded by WP_022885227.1.
- L-Glutamate + 2-keto-4-methylthiobutyrate => 2-Oxoglutarate + L-Methionine in the cytosol. 2-keto-4-methylthiobutyrate transamination (EC 2.6.1.5, 2.6.1.57), encoded by WP_022884585.1.
- 2-Oxoglutarate + Ornithine => L-Glutamate + L-Glutamate 5-semialdehyde in the cytosol. Ornithine transaminase (EC 2.6.1.13), encoded by WP_026851845.1.
- 2-Oxoglutarate + Putrescine => 4-Aminobutanal + L-Glutamate in the cytosol. Putrescine Transaminase (EC 2.6.1.82), encoded by WP_022884345.1.
- 4-Aminobutanal + H2O + NAD+ => 4-Aminobutanoate + 2 H+ + NADH in the cytosol. Aminobutyraldehyde dehydrogenase (EC 1.2.1.3), encoded by WP_022885382.1.
- 1-Pyrroline-5-carboxylate + 2 H+ + NADPH => NADP+ + L-Proline in the cytosol. Pyrroline-5-carboxylate reductase (EC 1.5.1.2), encoded by WP_051147274.1.
- FAD + L-Proline => 1-Pyrroline-5-carboxylate + FADH2 + H+ in the cytosol. Proline dehydrogenase (EC 1.5.99.8), encoded by WP_022884549.1 or WP_026851850.1.
- 1-Pyrroline-5-carboxylate + 2 H+ + NADH => NAD+ + L-Proline in the cytosol. Pyrroline-5-carboxylate reductase(nadh) (EC 1.5.99.8), encoded by WP_051147274.1.
- H+ + NADH + Succinic semialdehyde <=> Gamma-hydroxybutyrate + NAD+ in the cytosol. Gamma-hydroxybutyrate dehydrogenase (NADH) (EC 1.1.1.61), encoded by WP_022887123.1.
- H2O + NAD+ + Succinic semialdehyde => 2 H+ + NADH + Succinate in the cytosol. Succinate-semialdehyde dehydrogenase (NAD) (EC 1.2.1.24), encoded by WP_022883770.1 or WP_022884513.1 or WP_022887251.1 or WP_084697578.1 or (WP_022884513.1 and WP_022886203.1).
- H2O + NADP+ + Succinic semialdehyde => 2 H+ + NADPH + Succinate in the cytosol. Succinate-semialdehyde dehydrogenase (NADP) (EC 1.2.1.79), encoded by WP_022884347.1 or WP_022884513.1 or WP_022886203.1 or WP_022887251.1 or WP_033373640.1 or WP_084697578.1 or (WP_022884513.1 and WP_022886203.1).
- Ornithine => Ammonium + L-Proline in the cytosol. Ornithine cyclodeaminase (EC 4.3.1.12), encoded by WP_022884580.1 or WP_022884730.1 or WP_033373706.1.
- H2O + L-Prolinylglycine => Glycine + L-Proline in the cytosol. Aminopeptidase (pro-gly), encoded by WP_022884021.1.
- 2 ATP + L-Glutamine + H2O + Bicarbonate => 2 ADP + Carbamoyl phosphate + L-Glutamate + 2 H+ + Phosphate in the cytosol. Carbamoyl-phosphate synthase (glutamine-hydrolysing) (EC 6.3.5.5), encoded by WP_022885133.1 or WP_051147313.1.
- 5-Methylthio-D-ribose + ATP => ADP + H+ + 5-Methylthio-5-deoxy-D-ribose 1-phosphate in the cytosol. 5-methylthioribose kinase (EC 2.7.1.100), no gene assigned.
- 5-Methylthio-5-deoxy-D-ribose 1-phosphate <=> 5-Methylthio-5-deoxy-D-ribulose 1-phosphate in the cytosol. 5-methylthioribose-1-phosphate isomerase (EC 5.3.1.23), encoded by WP_022885375.1.
- 5-Methylthio-5-deoxy-D-ribulose 1-phosphate => H2O + 2,3-diketo-5-methylthio-1-phosphopentane in the cytosol. 5-Methylthio-5-deoxy-D-ribulose 1-phosphate dehydratase (EC 4.2.1.109), no gene assigned.
- 3 H2O + 2 NAD+ + 2,3-diketo-5-methylthio-1-phosphopentane => Formate + 4 H+ + 2 NADH + Phosphate + 2-keto-4-methylthiobutyrate in the cytosol. 2,3-diketo-5-methylthio-1-phosphopentane degradation reaction, no gene assigned.